Carbohydrate-active enzymes of one genome, by CAZy family (locus or protein name [GenBank protein]).
Glycoside Hydrolases (GH) in 14 proteins; GlycosylTransferases (GT) in 23 proteins; Carbohydrate Esterases (CE) in 1 proteins; Carbohydrate-Binding Modules (CBM) in 3 proteins

GH3
  DAI18_13925 [AVY95018.1]
GH18
  DAI18_14500 [AVY95116.1]
GH23
  DAI18_07630 [AVY93929.1]
  DAI18_07055 [AVY93828.1]
  DAI18_02220 [AVY92988.1]
  DAI18_15825 [AVY95345.1]
GH23+CBM50+CBM50+CBM50
  DAI18_10645 [AVY94455.1]
GH24
  DAI18_18080 [AVY95739.1]
GH73
  DAI18_04160 (FlgJ) [AVY93327.1]
GH102
  DAI18_14280 [AVY95079.1]
GH103
  DAI18_13155 (MltB) [AVY94880.1]
GH104
  DAI18_17785 [AVY95686.1]
GHnc
  DAI18_06160 [AVY93674.1]
  DAI18_03210 (MltG) [AVY93154.1]
GT2
  DAI18_03315 [AVY93174.1]
  DAI18_03275 [AVY93167.1]
  DAI18_08890 [AVY96032.1]
  DAI18_09410 [AVY94234.1]
  DAI18_14055 [AVY96108.1]
  DAI18_08885 [AVY94146.1]
GT4
  DAI18_03335 [AVY93178.1]
  DAI18_08865 [AVY94142.1]
  DAI18_08880 [AVY94145.1]
  DAI18_08265 [AVY94040.1]
  DAI18_12790 (fragment) [AVY94817.1]
GT4+GT4+GT4
  DAI18_08295 [AVY94045.1]
GT9
  DAI18_13175 (WaaF) [AVY94884.1]
  DAI18_06510 (WaaC) [AVY95995.1]
GT19
  DAI18_00335 [AVY92662.1]
GT28
  DAI18_05205 (MurG) [AVY95975.1]
GT51
  DAI18_10135 (MtgA) [AVY94359.1]
  DAI18_08840 [AVY94138.1]
GT83
  DAI18_14070 [AVY95043.1]
GT104
  DAI18_11305 (EarP) [AVY94562.1]
GT119
  DAI18_05295 [AVY93525.1]
  DAI18_05210 (FtsW) [AVY93508.1]
GT121
  DAI18_08875 [AVY94144.1]
CE11
  DAI18_05175 [AVY93503.1]
CBM50
  DAI18_04605 [AVY93404.1]
  DAI18_08575 [AVY94097.1]

Together, these records describe Microvirgula aerodenitrificans BE2.4.